Glycine, serine, alanine, and threonine metabolism in Sphingomonas koreensis ABOJV
Subsystem of EMBL GEMs Sphingomonas koreensis ABOJV, a genome-scale metabolic model of Sphingomonas koreensis ABOJV. It holds 4 reactions and 4 genes.
The model file names no subsystems; reactions are grouped by the subsystem or pathway that their identifiers have in BiGG, VMH, KEGG or MetaCyc, so a group may be only a fragment of its pathway.

reaction | equation | compartment | EC | gene rule | PMID
GLYATi: Glycine C acetyltransferase  irreversible | L-2-Amino-3-oxobutanoate + CoA => Acetyl-CoA + Glycine | cytosol | 2.3.1.37 | kbl | -
HSDx | L-Homoserine + NAD+ <=> L-Aspartate 4-semialdehyde + H+ + NADH | cytosol | 1.1.1.3 | BRX40_RS01140 | -
THRA2i: L-allo-Threonine Aldolase | L-Allo-threonine => Acetaldehyde + Glycine | cytosol | 4.1.2.5 | glyA or BRX40_RS02915 | -
THRAi: Threonine aldolase | L-Threonine => Acetaldehyde + Glycine | cytosol | 4.1.2.5 | glyA or BRX40_RS02915 | -

Genes: kbl, BRX40_RS01140, glyA, BRX40_RS02915